chorismate biosynthesis from 3-dehydroquinate

Organism: Ricinus communis
Source: CastorbeanCyc enzyme list, placed on PMN pathways by enzyme name (computationally predicted pathway/genome database)

Reactions in order:
1. 3-dehydroquinate => H2O + 3-dehydroshikimate (EC 4.2.1.10; 3-DEHYDROQUINATE-DEHYDRATASE-RXN)
   enzyme: 3-dehydroquinate dehydratase, encoded by 30128.T000146, 29726.T000088
2. H+ + 3-dehydroshikimate + NADPH => shikimate + NADP+ (EC 1.1.1.25; SHIKIMATE-5-DEHYDROGENASE-RXN)
   enzyme: shikimate dehydrogenase, encoded by 43495.T000001, 54724.T000001, 28373.T000001, 30128.T000144, 30128.T000145, 30128.T000146, 30128.T000147, 29647.T000043, 29726.T000088
3. shikimate + ATP => H+ + shikimate 3-phosphate + ADP (EC 2.7.1.71; SHIKIMATE-KINASE-RXN)
   enzyme: shikimate kinase, encoded by 28256.T000009, 28644.T000036, 37321.T000001
4. shikimate 3-phosphate + phosphoenolpyruvate => 5-enolpyruvoyl-shikimate 3-phosphate + phosphate (EC 2.5.1.19; 2.5.1.19-RXN)
   enzyme: 3-phosphoshikimate 1-carboxyvinyltransferase, encoded by 58955.T000001, 30174.T000256
5. 5-enolpyruvoyl-shikimate 3-phosphate => phosphate + chorismate (EC 4.2.3.5; CHORISMATE-SYNTHASE-RXN)
   enzyme: chorismate synthase, encoded by 28327.T000009, 33560.T000001

Genes (16): 30128.T000146, 29726.T000088, 43495.T000001, 54724.T000001, 28373.T000001, 30128.T000144, 30128.T000145, 30128.T000147, 29647.T000043, 28256.T000009, 28644.T000036, 37321.T000001, 58955.T000001, 30174.T000256, 28327.T000009, 33560.T000001

Identifier: PWY-6163
Pathway class: Chorismate Biosynthesis
Part of: chorismate biosynthesis I
Linked pathways: 3-dehydroquinate -> 3-dehydroquinate biosynthesis I
Evidence in the reference record: experimental

Summary (from the reference record of this pathway):
Background In this pathway chorismate is synthesized from 3-dehydroquinate. The pathway is found in prokaryotes (both bacteria and archaea) and several eukaryotes, including ascomycete fungi, apicomplexans, plants and algae [PMID 16963634]. However, it's starting point, 3-dehydroquinate, can be synthesized in different routes. In most microorganisms it is synthesized from D-erythrose 4-phosphate (see 3-dehydroquinate biosynthesis I), but the methanogens of the Euryarchaeota phylum utilize an alternative route [PMID 15182204] (see 3-dehydroquinate biosynthesis II (archaea)). Chorismate is an intermediate in the synthesis of the three aromatic amino acids: L-phenylalanine, L-tyrosine and L-tryptophan. These amino acids serve as substrates in other pathways for secondary metabolites such as alkaloids, flavonoids, lignin, coumarin, indole derivatives and other phenolic compounds [PMID 22296303]. Shikimate is an important intermediate in the chorismate biosynthetic pathway. It was first isolated from Japanese star anise. Shikimate is used for the production of some antiviral drugs used to halt the spread of the flu virus, but as a biosynthetic intermediate, it is usually not found in high concentrations in organisms. Shikimate can be easily harvested from the needles of several species of pine trees, and biosynthetic pathways in Escherichia coli have been enhanced to obtain sufficient amounts of the metabolite for commercial use. About this Pathway 3-deoxy-d-arabino-heptulosonate 7-phosphate synthase (DAHP synthase) catalyzes the condensation of phosphoenolpyruvate and D-erythrose 4-phosphate to form 3-deoxy-D-arabino-heptulosonate 7-phosphate (DAHP). It is a crucial enzyme that controls flux through the chorismate pathway in plants [PMID 22296303]. Three different isoforms of the enzyme encoded by aroF, aroG and aroH are expressed in Escherichia coli and these enzymes are subject to feedback inhibition by the aromatic amino acids produced [PMID 4884590]. 3-dehydroquinate synthase catalyzes the transformation of DAHP to 3-dehydroquinate (DHQ). While this reaction requires NAD as a cofactor, there is no net use of NAD as the reaction regenerates it. 3-dehydroquinate dehydratase hydrolyzes DHQ to 3-dehydroshikimate which is subsequently reduced to shikimate by shikimate dehydrogenase. Shikimate kinase catalyzes the fifth reaction in chorismate biosynthesis. The kinase forms a complex with the bifunctional DAHP synthase-chorismate mutase enzyme. The complex may serve as a regulatory unit [PMID 170268]. 5-enolpyruvoylshikimate-3-phosphate synthase catalyzes the penultimate step in chorismate biosynthesis. The synthase is activated by ammonium ions and exhibits allosteric behavior. Glyphosate (N-phosphonomethyl glycine) acts as a competitive inhibitor with respect to PEP and as a partial uncompetitive inhibitor with respect to shikimate 3-P [PMID 3111378, 7744055, 7589547]. Chorismate synthase acts in the shikimate pathway. It catalyses the conversion of 5-enolpyruvylshikimate 3-phosphate into chorismate, the key branch-point intermediate in aromatic biosynthesis.
